Pathway: ABC transporters - Methylococcus mesophilus
KEGG pathway mmeo02010
Organism: Methylococcus mesophilus (Prokaryotes > Bacteria > other Gammaproteobacteria > Methylococcus)
Projected from a reference pathway through KEGG orthologs, so not all of it need apply to this organism.
Class: Environmental Information Processing > Membrane transport

[Interactions and regulation (reference wiring, genes placed by orthology)]
  Sulfate/Thiosulfate is linked to the complex of OOT43_18975 [cysA] + cysW + cysT (relation type not given).
  Orthophosphate is linked to the complex of pstB + pstA + pstC + OOT43_12805 [pstS]/OOT43_17525 [pstS] (relation type not given).
  Lipopolysaccharide is linked to the complex of OOT43_16115 [wzt]/OOT43_16595 [wzt] + OOT43_16110 [wzm]/OOT43_16600 [wzm] (relation type not given).
  Alkanesulfonate is linked to the complex of OOT43_02830 [ssuB] + OOT43_02835 [ssuC]/OOT43_17190 [ssuC] + OOT43_02560 [ssuA] group (OOT43_02560 [ssuA], OOT43_02845 [ssuA], OOT43_02850 [ssuA], OOT43_17180 [ssuA]) (relation type not given).
  Lipo-oligosaccharide is linked to the complex of OOT43_01540 [nodI] + OOT43_01545 [nodJ] (relation type not given).
  Spermidine/Putrescine is linked to the complex of potA + potB + potC + OOT43_06280 [potD] (relation type not given).
  Molybdate is linked to the complex of modC/OOT43_14145 [modC] + modB + modA (relation type not given).
  Lipoprotein is linked to the complex of lolD + OOT43_15710 [lolC_E_F] (relation type not given).
  Lipopolysaccharide is linked to the complex of lptB + lptG + lptF (relation type not given).
  Heme is linked to the complex of ccmA + ccmB + OOT43_17540 [ccmC] (relation type not given).
  Maltose/Maltodextrin is linked to OOT43_05310 [msmX] (relation type not given).
  Galactose oligosaccharide/Cyclomaltodextrin/Maltodextrin is linked to OOT43_05310 [msmX] (relation type not given).
  Melibiose/Raffinose/Isomaltotriose is linked to OOT43_05310 [msmX] (relation type not given).
  Mannitol/D-Sorbitol is linked to OOT43_05310 [msmX] (relation type not given).
  Sucrose/Maltose/alpha,alpha-Trehalose is linked to OOT43_05310 [msmX] (relation type not given).
  Cellobiose is linked to OOT43_05310 [msmX] (relation type not given).
  alpha-1,5-L-Arabinobiose/alpha-1,5-L-Arabinotriose/alpha-1,5-L-Arabinotetraose is linked to OOT43_05310 [msmX] (relation type not given).
  Chitobiose is linked to OOT43_05310 [msmX] (relation type not given).
  Phospholipid is linked to the complex of OOT43_03950 [mlaF] group (OOT43_03950 [mlaF], OOT43_05460 [mlaF], OOT43_07545 [mlaF], OOT43_11595 [mlaF]) + mlaE group (mlaE, OOT43_03945 [mlaE], OOT43_07540 [mlaE], OOT43_11590 [mlaE]) + OOT43_06775 [mlaC]/OOT43_10550 [mlaC] + mlaD group (mlaD, OOT43_03955 [mlaD], OOT43_07550 [mlaD], OOT43_11600 [mlaD]) + OOT43_05445 [mlaB] (relation type not given).
  D-Glucose/D-Mannose is linked to OOT43_05310 [msmX] (relation type not given).
  Zinc cation is linked to OOT43_19740 [znuA] (relation type not given).

[Genes]
  OOT43_06185: sulfate ABC transporter substrate-binding protein [K23163]
  cysT (OOT43_18985): sulfate ABC transporter permease subunit CysT [K02046]
  cysW (OOT43_18980): sulfate ABC transporter permease subunit CysW [K02047]
  OOT43_18975: sulfate ABC transporter ATP-binding protein [K02045; EC 7.3.2.3]
  OOT43_02560: ABC transporter substrate-binding protein [K15553]
  OOT43_02845: ABC transporter substrate-binding protein [K15553]
  OOT43_02850: ABC transporter substrate-binding protein [K15553]
  OOT43_17180: aliphatic sulfonate ABC transporter substrate-binding protein [K15553]
  OOT43_02835: ABC transporter permease [K15554]
  OOT43_17190: ABC transporter permease subunit [K15554]
  OOT43_02830: ABC transporter ATP-binding protein [K15555; EC 7.6.2.14]
  modA (OOT43_00340): molybdate ABC transporter substrate-binding protein [K02020]
  modA (OOT43_00345): molybdate ABC transporter substrate-binding protein [K02020]
  modB (OOT43_00350): molybdate ABC transporter permease subunit [K02018]
  modC (OOT43_00355): molybdenum ABC transporter ATP-binding protein [K02017; EC 7.3.2.5]
  OOT43_14145: ATP-binding cassette domain-containing protein [K02017; EC 7.3.2.5]
  OOT43_06280: extracellular solute-binding protein [K11069]
  potC (OOT43_06275): spermidine/putrescine ABC transporter permease PotC [K11070]
  potB (OOT43_06265): spermidine/putrescine ABC transporter permease PotB [K11071]
  potA (OOT43_06260): spermidine/putrescine ABC transporter ATP-binding protein PotA [K11072; EC 7.6.2.11]
  OOT43_05310: ABC transporter ATP-binding protein [K10112; EC 7.5.2.-]
  OOT43_06775: HpnM family protein [K07323]
  OOT43_10550: ABC transporter substrate-binding protein [K07323]
  OOT43_03955: MlaD family protein [K02067]
  mlaD (OOT43_05450): outer membrane lipid asymmetry maintenance protein MlaD [K02067]
  OOT43_07550: MlaD family protein [K02067]
  OOT43_11600: MlaD family protein [K02067]
  OOT43_03945: MlaE family lipid ABC transporter permease subunit [K02066]
  mlaE (OOT43_05455): lipid asymmetry maintenance ABC transporter permease subunit MlaE [K02066]
  OOT43_07540: ABC transporter permease [K02066]
  OOT43_11590: ABC transporter permease [K02066]
  OOT43_05445: STAS domain-containing protein [K07122]
  OOT43_03950: ATP-binding cassette domain-containing protein [K02065]
  OOT43_05460: ATP-binding cassette domain-containing protein [K02065]
  OOT43_07545: ATP-binding cassette domain-containing protein [K02065]
  OOT43_11595: ATP-binding cassette domain-containing protein [K02065]
  OOT43_12805: substrate-binding domain-containing protein [K02040]
  OOT43_17525: PstS family phosphate ABC transporter substrate-binding protein [K02040]
  pstC (OOT43_18295): phosphate ABC transporter permease subunit PstC [K02037]
  pstA (OOT43_18300): phosphate ABC transporter permease PstA [K02038]
  pstB (OOT43_18305): phosphate ABC transporter ATP-binding protein PstB [K02036; EC 7.3.2.1]
  pstB (OOT43_20375): phosphate ABC transporter ATP-binding protein PstB [K02036; EC 7.3.2.1]
  OOT43_19740: metal ABC transporter substrate-binding protein [K09815]
  OOT43_16110: ABC transporter permease [K09690]
  OOT43_16600: ABC transporter permease [K09690]
  OOT43_16115: ABC transporter ATP-binding protein [K09691; EC 7.5.2.14]
  OOT43_16595: ABC transporter ATP-binding protein [K09691; EC 7.5.2.14]
  OOT43_01545: ABC transporter permease [K09694]
  OOT43_01540: ATP-binding cassette domain-containing protein [K09695]
  OOT43_15710: lipoprotein-releasing ABC transporter permease subunit [K09808]
  lolD (OOT43_15705): lipoprotein-releasing ABC transporter ATP-binding protein LolD [K09810; EC 7.6.2.-]
  ccmD (OOT43_09935): heme exporter protein CcmD [K02196]
  OOT43_17540: heme ABC transporter permease [K02195]
  ccmB (OOT43_17545): heme exporter protein CcmB [K02194]
  ccmA (OOT43_17550): cytochrome c biogenesis heme-transporting ATPase CcmA [K02193; EC 7.6.2.5]
  lptF (OOT43_20130): LPS export ABC transporter permease LptF [K07091]
  lptG (OOT43_20125): LPS export ABC transporter permease LptG [K11720]
  lptB (OOT43_07155): LPS export ABC transporter ATP-binding protein [K06861; EC 7.5.2.5]
  ftsX (OOT43_11815): permease-like cell division protein FtsX [K09811]
  ftsE (OOT43_11820): cell division ATP-binding protein FtsE [K09812]
  msbA (OOT43_17615): lipid A export permease/ATP-binding protein MsbA [K11085; EC 7.5.2.6]
  OOT43_19380: type I secretion system permease/ATPase [K11004]
  OOT43_19255: ABC transporter ATP-binding protein [K18893]
  OOT43_02395: ABC transporter transmembrane domain-containing protein [K02471]
  OOT43_03160: ABC transporter ATP-binding protein/permease [K02471]
